# Base excision repair - Chitinophaga pendula
KEGG pathway chf03410
Organism: Chitinophaga pendula (Prokaryotes > Bacteria > Bacteroidota > Chitinophaga)
Projected from a reference pathway through KEGG orthologs, so not all of it need apply to this organism.
Only part of this genome's gene assignments is listed here.
Class: Genetic Information Processing > Replication and repair

Base excision repair (BER) is the predominant DNA damage repair pathway for the processing of small base lesions, derived from oxidation and alkylation damages. BER is normally defined as DNA repair initiated by lesion-specific DNA glycosylases and completed by either of the two sub-pathways: short-patch BER where only one nucleotide is replaced and long-patch BER where 2-13 nucleotides are replaced. Each sub-pathway of BER relies on the formation of protein complexes that assemble at the site of the DNA lesion and facilitate repair in a coordinated fashion. This process of complex formation appears to provide an increase in specificity and efficiency to the BER pathway, thereby facilitating the maintenance of genome integrity by preventing the accumulation of highly toxic repair intermediates.

Genes:
* xth (KTO58_12575): exodeoxyribonuclease III [K01142; EC 3.1.11.2]
* xth (KTO58_23070): exodeoxyribonuclease III [K01142; EC 3.1.11.2]
* KTO58_16840: DNA-3-methyladenine glycosylase I [K01246; EC 3.2.2.20]
* ligA (KTO58_22175): NAD-dependent DNA ligase LigA [K01972; EC 6.5.1.2]
* polA (KTO58_24100): DNA polymerase I [K02335; EC 2.7.7.7]
* mutY (KTO58_22780): A/G-specific adenine glycosylase [K03575; EC 3.2.2.31]
* ung (KTO58_04430): uracil-DNA glycosylase [K03648; EC 3.2.2.27]
* KTO58_19090: DNA-3-methyladenine glycosylase [K03652; EC 3.2.2.21]
* recJ (KTO58_00125): single-stranded-DNA-specific exonuclease [K07462; EC 3.1.-.-]
* nth (KTO58_21580): endonuclease III [K10773; EC 3.2.2.-, 4.2.99.18]
